DTTP biosynthesis in Gordonia neofelifaecis NRRL B-59395

Class: Pyrimidine metabolism. Proteins placed by automatic annotation (unreviewed entries).

Member: thymidylate synthase (EC 2.1.1.45). Genes: thyA (SCNU_16369, F1YMX8)
  dUMP + (6R)-5,10-methylene-5,6,7,8-tetrahydrofolate = 7,8-dihydrofolate + dTMP [RHEA:12104]
Member: thymidylate synthase (FAD) (EC 2.1.1.148). Genes: thyX (SCNU_16314, F1YMW7)
  dUMP + (6R)-5,10-methylene-5,6,7,8-tetrahydrofolate + NADPH + H(+) = dTMP + (6S)-5,6,7,8-tetrahydrofolate + NADP(+) [RHEA:29043]
